A KEGG organism pathway
Organism: Candidatus Thioglobus autotrophicus (Prokaryotes > Bacteria > other Gammaproteobacteria > Thioglobus)
Projected from a reference pathway through KEGG orthologs, so not all of it need apply to this organism.

Genes:
  SP60_00910: DNA polymerase III subunit epsilon [K02342; EC 2.7.7.7]
  SP60_06070: DNA polymerase III subunit alpha [K02337; EC 2.7.7.7]
  SP60_00365: DNA polymerase III subunit gamma/tau [K02343; EC 2.7.7.7]
  SP60_05525: DNA polymerase III subunit delta' [K02341; EC 2.7.7.7]
  SP60_05040: DNA polymerase III subunit delta [K02340; EC 2.7.7.7]
  SP60_04020: DNA polymerase III subunit beta [K02338; EC 2.7.7.7]
  SP60_07045: DNA helicase [K02314; EC 5.6.2.3]
  SP60_05900: DNA primase [K02316; EC 2.7.7.101]
  SP60_00050: single-stranded DNA-binding protein [K03111]
  SP60_01125: RNase H [K03469; EC 3.1.26.4]
  rnhB (SP60_04360): ribonuclease HII [K03470; EC 3.1.26.4]
  SP60_04545: DNA polymerase I [K02335; EC 2.7.7.7]
  SP60_05820: DNA ligase [K01972; EC 6.5.1.2]

This pathway is DNA replication - Candidatus Thioglobus autotrophicus.
KEGG pathway tho03030
Class: Genetic Information Processing > Replication and repair

A complex network of interacting proteins and enzymes is required for DNA replication. Generally, DNA replication follows a multistep enzymatic pathway. At the DNA replication fork, a DNA helicase (DnaB or MCM complex) precedes the DNA synthetic machinery and unwinds the duplex parental DNA in cooperation with the SSB or RPA. On the leading strand, replication occurs continuously in a 5 to 3 direction, whereas on the lagging strand, DNA replication occurs discontinuously by synthesis and joining of short Okazaki fragments. In prokaryotes, the leading strand replication apparatus consists of a DNA polymerase (pol III core), a sliding clamp (beta), and a clamp loader (gamma delta complex). The DNA primase (DnaG) is needed to form RNA primers. Normally, during replication of the lagging-strand DNA template, an RNA primer is removed either by an RNase H or by the 5 to 3 exonuclease activity of DNA pol I, and the DNA ligase joins the Okazaki fragments. In eukaryotes, three DNA polymerases (alpha, delta, and epsilon) have been identified. DNA primase forms a permanent complex with DNA polymerase alpha. PCNA and RFC function as a clamp and a clamp loader. FEN 1 and RNase H1 remove the RNA from the Okazaki fragments and DNA ligase I joins the DNA.
